MapMan bin: Vesicle trafficking > ER export trafficking > vesicle tethering > TRAPP-I tethering complex
Species: Schrenkiella parvula
Database: MapMan bin assignment (PLAZA 5.0)
Identifier: 22.1.3.1
Parent bin: Vesicle trafficking > ER export trafficking > vesicle tethering
Child terms with annotated genes: Vesicle trafficking > ER export trafficking > vesicle tethering > TRAPP-I tethering complex > component TRAPPC2/TRS20 (2); Vesicle trafficking > ER export trafficking > vesicle tethering > TRAPP-I tethering complex > component TRAPPC3/BET3 (3); Vesicle trafficking > ER export trafficking > vesicle tethering > TRAPP-I tethering complex > component TRAPPC4/TRS23 (1); Vesicle trafficking > ER export trafficking > vesicle tethering > TRAPP-I tethering complex > component TRAPPC5/TRS31 (1); Vesicle trafficking > ER export trafficking > vesicle tethering > TRAPP-I tethering complex > component TRAPPC6/TRS33 (1)

Vesicle trafficking > ER export trafficking > vesicle tethering > TRAPP-I tethering complex > component TRAPPC2/TRS20 (2):
- Sp2g09550
- Sp5g35300

Vesicle trafficking > ER export trafficking > vesicle tethering > TRAPP-I tethering complex > component TRAPPC3/BET3 (3):
Sp2g07630, Sp4g10480, SpUn0117_0020

Vesicle trafficking > ER export trafficking > vesicle tethering > TRAPP-I tethering complex > component TRAPPC4/TRS23 (1):
- Sp6g40170

Vesicle trafficking > ER export trafficking > vesicle tethering > TRAPP-I tethering complex > component TRAPPC5/TRS31 (1):
Sp6g19710

Vesicle trafficking > ER export trafficking > vesicle tethering > TRAPP-I tethering complex > component TRAPPC6/TRS33 (1):
- Sp3g03820
